# Protein translocation > nucleus > nucleocytoplasmic transport > nuclear pore complex (NPC) > inner ring > scaffold nucleoporin (NUP188)

Organism: Solanum lycopersicum
Source: MapMan bin assignment (PLAZA 5.0)

Genes assigned to this bin (1):
- Solyc11g039880.2

Identifier: 23.5.1.1.2.2
Parent bin: Protein translocation > nucleus > nucleocytoplasmic transport > nuclear pore complex (NPC) > inner ring
